Isopentenyl diphosphate biosynthesis via DXP pathway in Mycobacterium intracellulare ATCC 13950

Class: Isoprenoid biosynthesis. Proteins placed by automatic annotation (unreviewed entries).

Sub-pathway: isopentenyl diphosphate from 1-deoxy-D-xylulose 5-phosphate
Step 1 of 6: 1-deoxy-D-xylulose-5-phosphate reductoisomerase (EC 1.1.1.267). Genes: dxr (OCU_35610, H8IWZ4)
  2-C-methyl-D-erythritol 4-phosphate + NADP(+) = 1-deoxy-D-xylulose 5-phosphate + NADPH + H(+) [RHEA:13717]
Step 2 of 6: 2-C-methyl-D-erythritol 4-phosphate cytidylyltransferase (EC 2.7.7.60). Genes: ispD (OCU_04830, H8INB6)
  2-C-methyl-D-erythritol 4-phosphate + CTP + H(+) = 4-CDP-2-C-methyl-D-erythritol + diphosphate [RHEA:13429]
Step 3 of 6: 4-(cytidine 5'-diphospho)-2-C-methyl-D-erythritol kinase (EC 2.7.1.148). Genes: ispE (OCU_10340, H8IUJ1)
  4-CDP-2-C-methyl-D-erythritol + ATP = 4-CDP-2-C-methyl-D-erythritol 2-phosphate + ADP + H(+) [RHEA:18437]
Step 4 of 6: 2-C-methyl-D-erythritol 2,4-cyclodiphosphate synthase (EC 4.6.1.12). Genes: ispF (OCU_04840, H8INB7)
  4-CDP-2-C-methyl-D-erythritol 2-phosphate = 2-C-methyl-D-erythritol 2,4-cyclic diphosphate + CMP [RHEA:23864]
Step 5 of 6: (E)-4-hydroxy-3-methylbut-2-enyl-diphosphate synthase (flavodoxin) (EC 1.17.7.3). Genes: ispG (OCU_35590, H8IWZ2)
  (2E)-4-hydroxy-3-methylbut-2-enyl diphosphate + oxidized [flavodoxin] + H2O + 2 H(+) = 2-C-methyl-D-erythritol 2,4-cyclic diphosphate + reduced [flavodoxin] [RHEA:43604]
Step 6 of 6: 4-hydroxy-3-methylbut-2-enyl diphosphate reductase (EC 1.17.7.4). Genes: ispH (OCU_11360, H8IVI0)
  dimethylallyl diphosphate + 2 oxidized [2Fe-2S]-[ferredoxin] + H2O = (2E)-4-hydroxy-3-methylbut-2-enyl diphosphate + 2 reduced [2Fe-2S]-[ferredoxin] + 2 H(+) [RHEA:24825]
  isopentenyl diphosphate + 2 oxidized [2Fe-2S]-[ferredoxin] + H2O = (2E)-4-hydroxy-3-methylbut-2-enyl diphosphate + 2 reduced [2Fe-2S]-[ferredoxin] + 2 H(+) [RHEA:24488]
